One subsystem of EMBL GEMs Nocardiopsis listeri NBRC 13360, a genome-scale metabolic model of Nocardiopsis listeri NBRC 13360: 18 reactions and 20 genes.
The model file names no subsystems; reactions are grouped by the subsystem or pathway that their identifiers have in BiGG, VMH, KEGG or MetaCyc, so a group may be only a fragment of its pathway.

1. Anthranilate phosphoribosyltransferase, EC 2.4.2.18
   Anthranilate + 5-Phospho-alpha-D-ribose 1-diphosphate => Diphosphate + N-(5-Phospho-D-ribosyl)anthranilate  (cytosol)
   Genes: WP_067606570.1

2. Phosphoribosylanthranilate isomerase (irreversible), EC 5.3.1.24
   N-(5-Phospho-D-ribosyl)anthranilate => 1-(2-Carboxyphenylamino)-1-deoxy-D-ribulose 5-phosphate  (cytosol)
   Genes: WP_067602930.1

3. Indole-3-glycerol-phosphate synthase, EC 4.1.1.48
   1-(2-Carboxyphenylamino)-1-deoxy-D-ribulose 5-phosphate + H+ => C'-(3-Indolyl)-glycerol 3-phosphate + CO2 + H2O  (cytosol)
   Genes: WP_067603081.1

4. Tryptophan synthase (indoleglycerol phosphate), EC 4.2.1.20
   C'-(3-Indolyl)-glycerol 3-phosphate + L-Serine => Glyceraldehyde 3-phosphate + H2O + L-Tryptophan  (cytosol)
   Genes: WP_067602960.1 and WP_067603084.1

5. Tryptophan synthase (indoleglycerol phosphate), EC 4.2.1.20
   C'-(3-Indolyl)-glycerol 3-phosphate => Glyceraldehyde 3-phosphate + Indole  (cytosol)
   Genes: WP_067602960.1 and WP_067603084.1

6. Tryptophan synthase (indole), EC 4.2.1.20
   Indole + L-Serine => H2O + L-Tryptophan  (cytosol)
   Genes: WP_067602960.1 and WP_067603084.1

7. 3-deoxy-D-arabino-heptulosonate 7-phosphate synthetase, EC 2.5.1.54
   D-Erythrose 4-phosphate + H2O + Phosphoenolpyruvate => 2-Dehydro-3-deoxy-D-arabino-heptonate 7-phosphate + Phosphate  (cytosol)
   Genes: WP_067606592.1 or WP_067606676.1

8. 3-dehydroquinate synthase, EC 4.2.3.4
   2-Dehydro-3-deoxy-D-arabino-heptonate 7-phosphate => 3-Dehydroquinate + Phosphate  (cytosol)
   Genes: WP_067604339.1

9. 3-dehydroquinate dehydratase, irreversible, EC 4.2.1.10
   3-Dehydroquinate => 3-Dehydroshikimate + H2O  (cytosol)
   Genes: WP_067607886.1

10. Shikimate dehydrogenase, EC 1.1.1.282
   3-Dehydroshikimate + H+ + NADPH <=> NADP+ + Shikimate  (cytosol)
   Genes: WP_067606352.1

11. Shikimate kinase, EC 2.7.1.71
   ATP + Shikimate => ADP + H+ + Shikimate 5-phosphate  (cytosol)
   Genes: WP_067604413.1

12. 3-phosphoshikimate 1-carboxyvinyltransferase, EC 2.5.1.19
   Phosphoenolpyruvate + Shikimate 5-phosphate <=> 5-O-(1-Carboxyvinyl)-3-phosphoshikimate + Phosphate  (cytosol)
   Genes: WP_067603121.1 or WP_067605911.1

13. Chorismate synthase, EC 4.2.3.5
   5-O-(1-Carboxyvinyl)-3-phosphoshikimate => Chorismate + Phosphate  (cytosol)
   Genes: WP_067604410.1

14. Chorismate mutase, EC 5.4.99.5
   Chorismate => Prephenate  (cytosol)
   Genes: WP_067603118.1 or WP_067606592.1

15. Prephenate dehydrogenase, EC 1.3.1.12
   NAD+ + Prephenate => 3-(4-Hydroxyphenyl)pyruvate + CO2 + NADH  (cytosol)
   Genes: WP_067603121.1

16. Tyrosine transaminase, EC 2.6.1.1, 2.6.1.5, 2.6.1.57
   2-Oxoglutarate + L-Tyrosine <=> 3-(4-Hydroxyphenyl)pyruvate + L-Glutamate  (cytosol)
   Genes: WP_067597720.1 or WP_067603539.1 or WP_067606118.1

17. Phenylalanine transaminase, EC 2.6.1.9
   2-Oxoglutarate + L-Phenylalanine <=> L-Glutamate + Phenylpyruvate  (cytosol)
   Genes: WP_067597720.1 or WP_067603539.1 or WP_067606118.1 or WP_084392380.1

18. Prephenate dehydratase, EC 4.2.1.91
   H+ + Prephenate => CO2 + H2O + Phenylpyruvate  (cytosol)
   Genes: WP_067603890.1

Genes: WP_067606570.1, WP_067603118.1, WP_067606592.1, WP_067604410.1, WP_067606676.1, WP_067604339.1, WP_067607886.1, WP_067603081.1, WP_067597720.1, WP_067603539.1, WP_067606118.1, WP_084392380.1, WP_067603121.1, WP_067603890.1, WP_067602930.1, WP_067605911.1, WP_067606352.1, WP_067604413.1, WP_067602960.1, WP_067603084.1

Subsystem: Tyrosine, Tryptophan, and Phenylalanine Metabolism